# Cell division > cytokinesis > preprophase microtubule organization > TON1-TRM-PP2A (TTP) preprophase band formation complex > component TON1

Organism: Cucumis sativus
Source: MapMan bin assignment (MapMan store resource 536)

Genes assigned to this bin (1):
- csav3_5g026080

Identifier: 13.4.1.2.1
Parent bin: Cell division > cytokinesis > preprophase microtubule organization > TON1-TRM-PP2A (TTP) preprophase band formation complex
